Organism: Melipona quadrifasciata. Proteins placed by automatic annotation (unreviewed entries).

Sub-pathway: pyridoxal 5'-phosphate from pyridoxal
Step 1 of 1: pyridoxal kinase (EC 2.7.1.35). Genes: WN51_06945 (A0A0M8ZR90)
  pyridoxal + ATP = pyridoxal 5'-phosphate + ADP + H(+) [RHEA:10224]
  pyridoxine + ATP = pyridoxine 5'-phosphate + ADP + H(+) [RHEA:25108]
  pyridoxamine + ATP = pyridoxamine 5'-phosphate + ADP + H(+) [RHEA:25104]

Not placed at a step:
Other members. Genes: WN51_03703 (A0A0M8ZT79), WN51_12922 (A0A0M9ACP1)

Pathway: pyridoxal 5'-phosphate salvage (cofactor metabolism) in Melipona quadrifasciata.
